KDO(2)-lipid A biosynthesis in Terasakiispira papahanaumokuakeensis

Class: Glycolipid biosynthesis. Proteins placed by automatic annotation (unreviewed entries).

Sub-pathway: KDO(2)-lipid A from CMP-3-deoxy-D-manno-octulosonate and lipid IV(A)
Step 3 of 4: Kdo2-lipid IVA acyltransferase (EC 2.3.1.241). Genes: lpxL (BFW38_12905, A0A1E2VBC2)
  an alpha-Kdo-(2->4)-alpha-Kdo-(2->6)-lipid IVA + a fatty acyl-[ACP] = an alpha-Kdo-(2->4)-alpha-Kdo-(2->6)-(acyl)-lipid IVA + holo-[ACP] [RHEA:69396]

Not placed at a step:
Other members. Genes: acpP (BFW38_04940, A0A1E2V812)
